Fatty acid beta-oxidation in Allopontixanthobacter confluentis

Class: Lipid metabolism. Proteins placed by automatic annotation (unreviewed entries).

Member: 3-hydroxyacyl-CoA dehydrogenase (EC 1.1.1.35). Genes: GRI44_12885 (A0A6L7GK16)
  a (3S)-3-hydroxyacyl-CoA + NAD(+) = a 3-oxoacyl-CoA + NADH + H(+) [RHEA:22432]
Other members. Genes: GRI44_12810 (A0A6L7GLV4)
